cutin biosynthesis

Organism: Vitis vinifera
Source: GrapeCyc enzyme list, placed on PMN pathways by enzyme name (computationally predicted pathway/genome database)

Reactions in order:
1. oleoyl-CoA + H2O => H+ + oleate + coenzyme A (EC 3.1.2.2; RXN-9666)
   no enzyme is linked to this step in the database
2. oleate + dioxygen + a reduced [NADPH-hemoprotein reductase] => 18-hydroxyoleate + an oxidized [NADPH-hemoprotein reductase] + H2O (EC 1.14.14.80; RXN-16400)
   no enzyme is linked to this step in the database
3. 18-hydroxyoleate + NADP+ => 18-oxo-oleate + NADPH + H+ (EC 1.1.1; RXN-16416)
   enzyme: 18-hydroxyoleate dehydrogenase, encoded by Vitvi09g00183, Vitvi02g00416, Vitvi16g01854
4. 18-oxo-oleate + NADP+ + H2O => α,ω-9Z-octadecenedioate + NADPH + 2 H+ (EC 1.2.1; RXN-16417)
   no enzyme is linked to this step in the database
5. a hydroperoxy-fatty-acyl-[lipid] + oleate => 9,10-epoxystearate + a hydroxy-fatty-acyl-[lipid] (EC 1.11.2.3; RXN-9804)
   no enzyme is linked to this step in the database
   follows step 1
6. 9,10-epoxystearate + dioxygen + a reduced [NADPH-hemoprotein reductase] => 9,10-epoxy-18-hydroxystearate + H2O + an oxidized [NADPH-hemoprotein reductase] (EC 1.14.14.80; RXN-9805)
   no enzyme is linked to this step in the database
7. a hydroperoxy-fatty-acyl-[lipid] + 18-hydroxyoleate => 9,10-epoxy-18-hydroxystearate + a hydroxy-fatty-acyl-[lipid] (EC 1.11.2.3; RXN-1064)
   no enzyme is linked to this step in the database
   follows step 2
8. 9,10-epoxy-18-hydroxystearate + H2O => 9,10,18-trihydroxystearate (EC 3.3.2; RXN-1065)
   no enzyme is linked to this step in the database
   follows step 6
9. 9,10-epoxystearate + H2O => (9R,10S)-dihydroxystearate (EC 3.3.2; RXN-9806)
   no enzyme is linked to this step in the database
   follows step 5
10. (9R,10S)-dihydroxystearate + dioxygen + a reduced [NADPH-hemoprotein reductase] => 9,10,18-trihydroxystearate + H2O + an oxidized [NADPH-hemoprotein reductase] (EC 1.14.14.80; RXN-9807)
   no enzyme is linked to this step in the database
11. palmitoyl-CoA + H2O => H+ + palmitate + coenzyme A (EC 3.1.2.2; PALMITOYL-COA-HYDROLASE-RXN)
   enzyme: palmitoyl-CoA thioesterase, encoded by Vitvi07g02491, Vitvi07g02978, Vitvi07g02979, Vitvi08g01430, Vitvi18g02231, Vitvi15g01135, Vitvi05g01639
12. palmitate + dioxygen + a reduced [NADPH-hemoprotein reductase] => 16-hydroxypalmitate + an oxidized [NADPH-hemoprotein reductase] + H2O (EC 1.14.14.80; RXN-16398)
   no enzyme is linked to this step in the database
13. 16-hydroxypalmitate + NADP+ => H+ + 16-oxo-palmitate + NADPH (EC 1.1.1; RXN-9802)
   enzyme: 16-hydroxypalmitate dehydrogenase, encoded by Vitvi09g00183, Vitvi02g00416, Vitvi16g01854
14. 16-oxo-palmitate + NADP+ + H2O => 2 H+ + hexadecanedioate + NADPH (EC 1.2.1; RXN-9803)
   no enzyme is linked to this step in the database
15. 16-hydroxypalmitate + coenzyme A + ATP => 16-hydroxypalmitoyl-CoA + diphosphate + AMP (EC 6.2.1.3; RXN-16389)
   no enzyme is linked to this step in the database
   follows step 12
16. 16-hydroxypalmitoyl-CoA + NADPH + dioxygen + H+ => 10,16-dihydroxypalmitoyl-CoA + NADP+ + H2O (EC 1.14.13; RXN-1062)
   no enzyme is linked to this step in the database

Genes (10): Vitvi09g00183, Vitvi02g00416, Vitvi16g01854, Vitvi07g02491, Vitvi07g02978, Vitvi07g02979, Vitvi08g01430, Vitvi18g02231, Vitvi15g01135, Vitvi05g01639

Identifier: PWY-321
Synonyms: cutin monomer biosynthesis
Pathway class: Epidermal Structures; Fatty Acid and Lipid Biosynthesis
Evidence in the reference record: experimental
References: PMID 18440267, 11493698, 17868380, 16404574

Summary (from the reference record of this pathway):
Above-ground epidermal surfaces of vascular plants are covered by a lipophilic layer known as the cuticle. The cuticle functions as a barrier to control the movement of gas, water and solute, as well as plant pathogens. Plant cuticles are composed of cutin and cuticular wax. Cutin is a polymer comprised of cutin monomers that are attached to each other by an ester linkage. Cutin monomers include C16 and C18 fatty acids and their derivatives, and glycerol. Among the fatty acid derivatives, ω-hydroxy-, polyhydroxy-, and epoxy-fatty acids are typical cutin monomers. α,ω-dicarboxylic acids are signatures of suberin (see suberin monomers biosynthesis), and are generally found in trace level in cutin. However, they count for more than 50% of cutin monomers in Arabidopsis. Among the enzymes characterized for the pathway, the Arabidopsis CYP86A8 and CYP94C1 both catalyze ω:-hydroxylation of fatty acids. However they displayed distinct substrate specificities. While, CYP86A8 was capable hydroxylate palmitate and stearate, but not expoxy fatty acids[PMID 11493698], CYP94C1 more effectively metabolized the latter[PMID 17868380]. A CYP P450 activity detected in soybean also had preference towards fatty acid epoxides.
